TRNA-queuosine biosynthesis in Neoaquamicrobium microcysteis

Class: tRNA modification. Proteins placed by automatic annotation (unreviewed entries).

Member: tRNA-guanosine(34) preQ1 transglycosylase (EC 2.4.2.29). Genes: tgt (FY036_02860, A0A5D4H8T0)
  7-aminomethyl-7-carbaguanine + guanosine(34) in tRNA = 7-aminomethyl-7-carbaguanosine(34) in tRNA + guanine [RHEA:24104]
Member: S-adenosylmethionine:tRNA ribosyltransferase-isomerase (EC 2.4.99.17). Genes: queA (FY036_02865, A0A5D4H2H2)
  7-aminomethyl-7-carbaguanosine(34) in tRNA + S-adenosyl-L-methionine = epoxyqueuosine(34) in tRNA + adenine + L-methionine + 2 H(+) [RHEA:32155]
Member: epoxyqueuosine reductase (EC 1.17.99.6). Genes: queG (FY036_14745, A0A5D4GT64)
  epoxyqueuosine(34) in tRNA + AH2 = queuosine(34) in tRNA + A + H2O [RHEA:32159]
